Protein biosynthesis > ribosome biogenesis > large ribosomal subunit (LSU) > LSU proteome > component RPL7a
Brassica napus, MapMan bin assignment (PLAZA 5.0)

Identifier: 17.1.2.1.6
Parent bin: Protein biosynthesis > ribosome biogenesis > large ribosomal subunit (LSU) > LSU proteome

Genes assigned to this bin (12):
A03p26000, C04p30390, C07p53880, C01p20230, A01p16240, A09p54690, A05p00320, A03p55640, C03p30990, C08p37590, A04p00490, C04p00240
